Organism: Microlunatus soli. Proteins placed by automatic annotation (unreviewed entries).

Sub-pathway: glycine from L-threonine
Step 1 of 2: L-threonine 3-dehydrogenase (EC 1.1.1.103). Genes: tdh (SAMN04489812_1787, A0A1H1RXY3)
  L-threonine + NAD(+) = (2S)-2-amino-3-oxobutanoate + NADH + H(+) [RHEA:13161]
Step 2 of 2: glycine C-acetyltransferase (EC 2.3.1.29). Genes: kbl (SAMN04489812_1786, A0A1H1RVI6)
  glycine + acetyl-CoA = (2S)-2-amino-3-oxobutanoate + CoA [RHEA:20736]

Pathway: L-threonine degradation via oxydo-reductase pathway (amino-acid degradation) in Microlunatus soli.
